Thymidylate biosynthesis in Candidatus Niyogibacteria bacterium

Genome GCA_016432485.1 (Other_Bacteria); 4 of 7 orthologous groups present.

- NrdD, Anaerobic ribonucleoside-triphosphate reductase (COG1328; EC 1.1.98.6): HYY55_02370 (QQG45806.1, 777 aa)
- Dcd, dCTP deaminase (COG0717; EC 3.5.4.13): HYY55_03715 (QQG46042.1, 179 aa), HYY55_04015 (QQG46099.1, 224 aa)
- ThyA, Thymidylate synthase (COG0207; EC 2.1.1.45): HYY55_04395 (QQG46165.1, 281 aa)
- Tmk, Thymidylate kinase (COG0125; EC 2.7.4.9): HYY55_04390 (QQG46164.1, 207 aa)
Not found in this genome: Dut (COG0756), Dut2 (COG4508), ThyX (COG1351)
